Pathway: Citrate cycle (TCA cycle) - Candidatus Phytoplasma sacchari
KEGG pathway psah00020
Organism: Candidatus Phytoplasma sacchari (Prokaryotes > Bacteria > Mycoplasmatota > Phytoplasma)
Projected from a reference pathway through KEGG orthologs, so not all of it need apply to this organism.
Only part of this genome's gene assignments is listed here.
Class: Metabolism > Carbohydrate metabolism

## Reactions
* Enzyme N6-(dihydrolipoyl)lysine <=> Enzyme N6-(lipoyl)lysine. Enzyme N6-(dihydrolipoyl)lysine + NAD+ <=> Enzyme N6-(lipoyl)lysine + NADH + H+ (R07618, EC 1.8.1.4). Catalysed by dihydrolipoyl dehydrogenase: lpdA (O7R10_00550).
* Pyruvate + Thiamin diphosphate => 2-(alpha-Hydroxyethyl)thiamine diphosphate. Pyruvate + Thiamin diphosphate <=> 2-(alpha-Hydroxyethyl)thiamine diphosphate + CO2 (R00014, EC 1.2.4.1). Catalysed by pyruvate dehydrogenase E1 component subunit alpha: pdhA (O7R10_00530); pyruvate dehydrogenase E1 component subunit beta: O7R10_00535.
* 2-(alpha-Hydroxyethyl)thiamine diphosphate + Enzyme N6-(lipoyl)lysine <=> [Dihydrolipoyllysine-residue acetyltransferase] S-acetyldihydrolipoyllysine + Thiamin diphosphate (R03270, EC 1.2.4.1). Catalysed by pyruvate dehydrogenase E1 component subunit alpha: pdhA; pyruvate dehydrogenase E1 component subunit beta: O7R10_00535.
